Pyridoxal 5'-phosphate salvage in Echeneis naucrates

Class: Cofactor metabolism. Proteins placed by automatic annotation (unreviewed entries).

Sub-pathway: pyridoxal 5'-phosphate from pyridoxal
Step 1 of 1: pyridoxal kinase (EC 2.7.1.35). Genes: LOC115061953 (A0A665UPF4), LOC115055276 (A0A665UU12)
  pyridoxal + ATP = pyridoxal 5'-phosphate + ADP + H(+) [RHEA:10224]
  pyridoxamine + ATP = pyridoxamine 5'-phosphate + ADP + H(+) [RHEA:25104]
  pyridoxine + ATP = pyridoxine 5'-phosphate + ADP + H(+) [RHEA:25108]
Step 1 of 1: pyridoxal kinase (EC 2.7.1.35). Genes: LOC115061953 (A0A665UPM3)
  pyridoxal + ATP = pyridoxal 5'-phosphate + ADP + H(+) [RHEA:10224]
  pyridoxine + ATP = pyridoxine 5'-phosphate + ADP + H(+) [RHEA:25108]
  pyridoxamine + ATP = pyridoxamine 5'-phosphate + ADP + H(+) [RHEA:25104]

Not placed at a step:
Other members. Genes: pnpo (A0A665W1A1)
